One subsystem of AGORA2 Bacteroides acidifaciens ERR2221211, a genome-scale metabolic model of Bacteroides acidifaciens ERR2221211, version 2.01: 22 reactions and 25 genes.

- Acetate + ATP + CoA -> Acetyl-CoA + AMP + Diphosphate in the cytosol. Acetyl Coenzyme A Synthetase (EC 6.2.1.1), no gene assigned.
- D-Glycerate 2-phosphate <-> H2O + Phosphoenolpyruvate in the cytosol. Enolase (EC 4.2.1.11), encoded by ERR2221211.contigs.RAST.CDS.4463.
- ADP + H+ + Phosphoenolpyruvate -> ATP + Pyruvate in the cytosol. Pyruvate Kinase (EC 2.7.1.40), encoded by ERR2221211.contigs.RAST.CDS.3698.
- ATP + phosphate + Pyruvate -> AMP + H+ + Phosphoenolpyruvate + Diphosphate in the cytosol. Pyruvate,phosphate dikinase. (EC 2.7.9.1), encoded by ERR2221211.contigs.RAST.CDS.3670.
- ATP + H2O + Pyruvate -> AMP + 2 H+ + Phosphoenolpyruvate + phosphate in the cytosol. phosphoenolpyruvate synthase (EC 2.7.9.2), encoded by ERR2221211.contigs.RAST.CDS.2967.
- beta D-glucose <-> D-glucose in the cytosol. aldose 1-epimerase (glucose), reversible (EC 5.1.3.3), encoded by ERR2221211.contigs.RAST.CDS.1755 or ERR2221211.contigs.RAST.CDS.1767.
- ATP + D-glucose -> ADP + D-Glucose 6-phosphate + H+ in the cytosol. Hexokinase (D-Glucose:ATP) (EC 2.7.1.1, 2.7.1.2), encoded by ERR2221211.contigs.RAST.CDS.2533 or ERR2221211.contigs.RAST.CDS.528.
- D-Glucose 6-phosphate <-> beta-D-glucose 6-phosphate in the cytosol. alpha-D-Glucose 6-phosphate ketol-isomerase (EC 5.3.1.9), encoded by ERR2221211.contigs.RAST.CDS.973.
- beta-D-glucose 6-phosphate <-> D-Fructose 6-phosphate in the cytosol. beta-D-Glucose 6-phosphate ketol-isomerase (EC 5.3.1.9), encoded by ERR2221211.contigs.RAST.CDS.973.
- ATP + D-Fructose 6-phosphate -> ADP + D-Fructose 1,6-bisphosphate + H+ in the cytosol. Phosphofructokinase (EC 2.7.1.11), encoded by ERR2221211.contigs.RAST.CDS.4162 or ERR2221211.contigs.RAST.CDS.2356.
- D-Fructose 1,6-bisphosphate <-> Dihydroxyacetone phosphate + Glyceraldehyde 3-phosphate in the cytosol. Fructose-Bisphosphate Aldolase (EC 4.1.2.13), encoded by ERR2221211.contigs.RAST.CDS.2392 or (ERR2221211.contigs.RAST.CDS.2926 or ERR2221211.contigs.RAST.CDS.2925).
- Dihydroxyacetone phosphate <-> Glyceraldehyde 3-phosphate in the cytosol. Triose-Phosphate Isomerase (EC 5.3.1.1), encoded by ERR2221211.contigs.RAST.CDS.1213 or ERR2221211.contigs.RAST.CDS.1214.
- Glyceraldehyde 3-phosphate + NAD+ + phosphate <-> 3-Phospho-D-glyceroyl phosphate + H+ + NADH in the cytosol. Glyceraldehyde-3-Phosphate Dehydrogenase (EC 1.2.1.12, 1.2.1.59), encoded by ERR2221211.contigs.RAST.CDS.626.
- 3-Phospho-D-glycerate + ATP <-> 3-Phospho-D-glyceroyl phosphate + ADP in the cytosol. Phosphoglycerate Kinase (EC 2.7.2.3), encoded by ERR2221211.contigs.RAST.CDS.2898.
- D-Fructose 1,6-bisphosphate + H2O -> D-Fructose 6-phosphate + phosphate in the cytosol. Fructose-Bisphosphatase (EC 3.1.3.11), encoded by ERR2221211.contigs.RAST.CDS.3498.
- D-Glucose 6-phosphate <-> D-Fructose 6-phosphate in the cytosol. Glucose-6-Phosphate Isomerase (EC 5.3.1.9), encoded by ERR2221211.contigs.RAST.CDS.973.
- beta D-Glucose 1-phosphate <-> beta-D-glucose 6-phosphate in the cytosol. phosphoglucomutase (EC 5.4.2.2), encoded by ERR2221211.contigs.RAST.CDS.970.
- D-Glucose 1-phosphate <-> D-Glucose 6-phosphate in the cytosol. Phosphoglucomutase (EC 5.4.2.2, 5.4.2.5, 5.4.2.8), encoded by ERR2221211.contigs.RAST.CDS.2640.
- ATP + beta D-glucose -> ADP + beta-D-glucose 6-phosphate + H+ in the cytosol. ATPD-glucose 6-phosphotransferase (EC 2.7.1.1), encoded by ERR2221211.contigs.RAST.CDS.528 or ERR2221211.contigs.RAST.CDS.2533.
- dihydrolipoamide + NAD+ -> H+ + lipoamide + NADH in the cytosol. pyruvate dehydrogenase (dihydrolipoamide dehydrogenase) (EC 1.8.1.4), encoded by ERR2221211.contigs.RAST.CDS.702 or (ERR2221211.contigs.RAST.CDS.3109 or ERR2221211.contigs.RAST.CDS.2293).
- ATP + D-Tagatose 6-phosphate -> ADP + H+ + D-Tagatose 1,6-biphosphate in the cytosol. Phosphofructokinase (EC 2.7.1.11), encoded by ERR2221211.contigs.RAST.CDS.2356 or ERR2221211.contigs.RAST.CDS.4162.
- D-Glycerate 2-phosphate <-> 3-Phospho-D-glycerate in the cytosol. Phosphoglycerate Mutase (EC 5.4.2.1, 5.4.2.11, 5.4.2.12), encoded by ERR2221211.contigs.RAST.CDS.4630.

Subsystem: Glycolysis/gluconeogenesis